Organism: Companilactobacillus alimentarius DSM 20249. Proteins placed by automatic annotation (unreviewed entries).

Sub-pathway: D-ribose 5-phosphate from D-ribulose 5-phosphate (non-oxidative stage)
Step 1 of 1: ribose-5-phosphate isomerase (EC 5.3.1.6). Genes: rpiA (LA20249_10955, A0A2K9HJF8)
  aldehydo-D-ribose 5-phosphate = D-ribulose 5-phosphate [RHEA:14657]

Sub-pathway: D-ribulose 5-phosphate from D-glucose 6-phosphate (oxidative stage)
Step 1 of 3: glucose-6-phosphate dehydrogenase (NADP(+)) (EC 1.1.1.49); glucose-6-phosphate dehydrogenase [NAD(P)(+)] (EC 1.1.1.363). Genes: zwf (LA20249_00080, A0A2N9YJR8)
  D-glucose 6-phosphate + NADP(+) = 6-phospho-D-glucono-1,5-lactone + NADPH + H(+) [RHEA:15841]
Step 3 of 3: phosphogluconate dehydrogenase (NADP(+)-dependent, decarboxylating) (EC 1.1.1.44). Genes: LA20249_04285 (A0A2K9HFY2)
  6-phospho-D-gluconate + NADP(+) = D-ribulose 5-phosphate + CO2 + NADPH [RHEA:10116]

Pathway: pentose phosphate pathway (carbohydrate degradation) in Companilactobacillus alimentarius DSM 20249.
